One subsystem of AGORA2 Paeniclostridium sordellii SSCC42239, a genome-scale metabolic model of Paeniclostridium sordellii SSCC42239, version 2.01: 16 reactions and 33 genes.
Reactions are grouped by the subsystem they have in other AGORA2 strains.

1. 5-Aminopentanoate:lipoate oxidoreductase (cyclizing), EC 1.4.1.12, 1.21.4.1
   5-Aminopentanoate + Lipoate <=> dihydrolipoate + proton + D-proline  (cytoplasm)
   Genes: Paeniclostridium_sordellii_SSCC42239__.RAST.CDS.2829 or Paeniclostridium_sordellii_SSCC42239__.RAST.CDS.2830 or Paeniclostridium_sordellii_SSCC42239__.RAST.CDS.2831 or Paeniclostridium_sordellii_SSCC42239__.RAST.CDS.2827 or Paeniclostridium_sordellii_SSCC42239__.RAST.CDS.2832 or Paeniclostridium_sordellii_SSCC42239__.RAST.CDS.2831 or Paeniclostridium_sordellii_SSCC42239__.RAST.CDS.2827 or Paeniclostridium_sordellii_SSCC42239__.RAST.CDS.2832

2. proline racemase, EC 5.1.1.4
   L-proline <=> D-proline  (cytoplasm)
   Genes: Paeniclostridium_sordellii_SSCC42239__.RAST.CDS.2833

3. 5-deoxyadenosine nuclosidase
   5-Deoxyadenosine + Water => 5-deoxyribose + Adenine  (cytoplasm)

4. Adenosylmethionine Decarboxylase, EC 4.1.1.50
   S-Adenosyl-L-methionine + proton => S-Adenosylmethioninamine + Carbon dioxide  (cytoplasm)
   Genes: Paeniclostridium_sordellii_SSCC42239__.RAST.CDS.1614

5. Arginine deiminase, EC 3.5.3.6
   L-arginine + Water => L-citrulline + Ammonium  (cytoplasm)
   Genes: Paeniclostridium_sordellii_SSCC42239__.RAST.CDS.1623 or Paeniclostridium_sordellii_SSCC42239__.RAST.CDS.707

6. arginine decarboxylase, EC 4.1.1.19
   L-arginine + proton => agmatinium(2+) + Carbon dioxide  (cytoplasm)
   Genes: Paeniclostridium_sordellii_SSCC42239__.RAST.CDS.1615

7. agmatinase, EC 3.5.3.11
   agmatinium(2+) + Water => Putrescine + Urea  (cytoplasm)
   Genes: Paeniclostridium_sordellii_SSCC42239__.RAST.CDS.1612

8. urease, EC 3.5.1.5
   Water + 2 proton + Urea => Carbon dioxide + 2 Ammonium  (cytoplasm)
   Genes: (Paeniclostridium_sordellii_SSCC42239__.RAST.CDS.607 and Paeniclostridium_sordellii_SSCC42239__.RAST.CDS.605 and Paeniclostridium_sordellii_SSCC42239__.RAST.CDS.606) or (unknown gene and Paeniclostridium_sordellii_SSCC42239__.RAST.CDS.601 and Paeniclostridium_sordellii_SSCC42239__.RAST.CDS.603 and Paeniclostridium_sordellii_SSCC42239__.RAST.CDS.602)

9. Carbamate kinase, EC 2.7.2.2
   ATP + Carbon dioxide + Ammonium <=> ADP + Carbamoyl phosphate + 2 proton  (cytoplasm)
   Genes: Paeniclostridium_sordellii_SSCC42239__.RAST.CDS.1621 or Paeniclostridium_sordellii_SSCC42239__.RAST.CDS.705

10. L-Erythro-4-Hydroxyglutamate:2-Oxoglutarate Aminotransferase, EC 2.6.1.1
   2-Oxoglutarate + erythro-4-hydroxy-L-glutamate(1-) => 4-hydroxy-2-oxoglutarate(2-) + L-glutamate  (cytoplasm)
   Genes: Paeniclostridium_sordellii_SSCC42239__.RAST.CDS.1932 or Paeniclostridium_sordellii_SSCC42239__.RAST.CDS.2221 or Paeniclostridium_sordellii_SSCC42239__.RAST.CDS.1679 or Paeniclostridium_sordellii_SSCC42239__.RAST.CDS.2086 or Paeniclostridium_sordellii_SSCC42239__.RAST.CDS.2494 or Paeniclostridium_sordellii_SSCC42239__.RAST.CDS.318 or Paeniclostridium_sordellii_SSCC42239__.RAST.CDS.3342 or Paeniclostridium_sordellii_SSCC42239__.RAST.CDS.2671 or Paeniclostridium_sordellii_SSCC42239__.RAST.CDS.2923

11. methylthioadenosine nucleosidase, EC 3.2.2.16
   5-Methylthioadenosine + Water => 5-Methylthio-D-ribose + Adenine  (cytoplasm)
   Genes: (Paeniclostridium_sordellii_SSCC42239__.RAST.CDS.1398 or Paeniclostridium_sordellii_SSCC42239__.RAST.CDS.1554 or Paeniclostridium_sordellii_SSCC42239__.RAST.CDS.2341) and (Paeniclostridium_sordellii_SSCC42239__.RAST.CDS.2341 or Paeniclostridium_sordellii_SSCC42239__.RAST.CDS.1398 or Paeniclostridium_sordellii_SSCC42239__.RAST.CDS.1554)

12. ornithine cyclodeaminase, EC 4.3.1.12
   Ornithine => Ammonium + L-proline  (cytoplasm)
   Genes: Paeniclostridium_sordellii_SSCC42239__.RAST.CDS.168

13. L-ProlineNADP+ 5-oxidoreductase, EC 1.5.1.2
   Nicotinamide adenine dinucleotide phosphate + L-proline <=> 1-Pyrroline-5-carboxylate + 2 proton + Nicotinamide adenine dinucleotide phosphate - reduced  (cytoplasm)
   Genes: Paeniclostridium_sordellii_SSCC42239__.RAST.CDS.84

14. L-ProlineNAD+ 5-Oxidoreductase, EC 1.5.1.2, 1.5.99.8
   Nicotinamide adenine dinucleotide + L-proline => 1-Pyrroline-5-carboxylate + 2 proton + Nicotinamide adenine dinucleotide - reduced  (cytoplasm)
   Genes: Paeniclostridium_sordellii_SSCC42239__.RAST.CDS.84

15. Proline Dehydrogenase, EC 1.5.-.-, 1.5.99.8
   Flavin adenine dinucleotide oxidized + L-proline => 1-Pyrroline-5-carboxylate + Flavin adenine dinucleotide reduced + proton  (cytoplasm)

16. Proline dehydrogenase (trans-4-Hydroxy-L-proline), EC 1.5.99.8
   trans-4-hydroxy-L-proline + Flavin adenine dinucleotide oxidized <=> L-1-Pyrroline-3-hydroxy-5-carboxylate + Flavin adenine dinucleotide reduced + proton  (cytoplasm)

Genes: Paeniclostridium_sordellii_SSCC42239__.RAST.CDS.2829, Paeniclostridium_sordellii_SSCC42239__.RAST.CDS.2830, Paeniclostridium_sordellii_SSCC42239__.RAST.CDS.2831, Paeniclostridium_sordellii_SSCC42239__.RAST.CDS.2827, Paeniclostridium_sordellii_SSCC42239__.RAST.CDS.2832, Paeniclostridium_sordellii_SSCC42239__.RAST.CDS.1614, Paeniclostridium_sordellii_SSCC42239__.RAST.CDS.1612, Paeniclostridium_sordellii_SSCC42239__.RAST.CDS.1623, Paeniclostridium_sordellii_SSCC42239__.RAST.CDS.707, Paeniclostridium_sordellii_SSCC42239__.RAST.CDS.1615, Paeniclostridium_sordellii_SSCC42239__.RAST.CDS.1621, Paeniclostridium_sordellii_SSCC42239__.RAST.CDS.705, Paeniclostridium_sordellii_SSCC42239__.RAST.CDS.1932, Paeniclostridium_sordellii_SSCC42239__.RAST.CDS.2221, Paeniclostridium_sordellii_SSCC42239__.RAST.CDS.1679, Paeniclostridium_sordellii_SSCC42239__.RAST.CDS.2086, Paeniclostridium_sordellii_SSCC42239__.RAST.CDS.2494, Paeniclostridium_sordellii_SSCC42239__.RAST.CDS.318, Paeniclostridium_sordellii_SSCC42239__.RAST.CDS.3342, Paeniclostridium_sordellii_SSCC42239__.RAST.CDS.2671, Paeniclostridium_sordellii_SSCC42239__.RAST.CDS.2923, Paeniclostridium_sordellii_SSCC42239__.RAST.CDS.1398, Paeniclostridium_sordellii_SSCC42239__.RAST.CDS.1554, Paeniclostridium_sordellii_SSCC42239__.RAST.CDS.2341, Paeniclostridium_sordellii_SSCC42239__.RAST.CDS.168, Paeniclostridium_sordellii_SSCC42239__.RAST.CDS.84, Paeniclostridium_sordellii_SSCC42239__.RAST.CDS.2833, Paeniclostridium_sordellii_SSCC42239__.RAST.CDS.607, Paeniclostridium_sordellii_SSCC42239__.RAST.CDS.605, Paeniclostridium_sordellii_SSCC42239__.RAST.CDS.606, Paeniclostridium_sordellii_SSCC42239__.RAST.CDS.601, Paeniclostridium_sordellii_SSCC42239__.RAST.CDS.603, Paeniclostridium_sordellii_SSCC42239__.RAST.CDS.602

Subsystem: Arginine and proline metabolism